Malonyl-CoA biosynthesis in Saccharothrix tamanrassetensis

Class: Lipid metabolism. Proteins placed by automatic annotation (unreviewed entries).

Sub-pathway: malonyl-CoA from acetyl-CoA
Step 1 of 1: acetyl-CoA carboxytransferase (EC 2.1.3.15). Genes: FHS29_001478 (A0A841CFE8), accD (FHS29_006413, A0A841CMU6), accD (FHS29_006178, A0A841CU49)
  N(6)-carboxybiotinyl-L-lysyl-[protein] + acetyl-CoA = N(6)-biotinyl-L-lysyl-[protein] + malonyl-CoA [RHEA:54728]
